Organism: Plesiomonas shigelloides 302-73. Proteins placed by automatic annotation (unreviewed entries).

Member: glycine hydroxymethyltransferase (EC 2.1.2.1). Genes: glyA (PLESHI_03832, R8ATM8)
  (6R)-5,10-methylene-5,6,7,8-tetrahydrofolate + glycine + H2O = (6S)-5,6,7,8-tetrahydrofolate + L-serine [RHEA:15481]
Member: methylenetetrahydrofolate reductase (NADH) (EC 1.5.1.54); methylenetetrahydrofolate reductase [NAD(P)H] (EC 1.5.1.20). Genes: metF (PLESHI_16347, R8ALX5)
  (6S)-5-methyl-5,6,7,8-tetrahydrofolate + NAD(+) = (6R)-5,10-methylene-5,6,7,8-tetrahydrofolate + NADH + H(+) [RHEA:19821]
Member: formate--tetrahydrofolate ligase (EC 6.3.4.3). Genes: fhs (PLESHI_01297, R8AUV7)
  (6S)-5,6,7,8-tetrahydrofolate + formate + ATP = (6R)-10-formyltetrahydrofolate + ADP + phosphate [RHEA:20221]
Member: methylenetetrahydrofolate dehydrogenase (NADP(+)) (EC 1.5.1.5); methenyltetrahydrofolate cyclohydrolase (EC 3.5.4.9). Genes: folD (PLESHI_02312, R8AVF2)
  (6R)-5,10-methylene-5,6,7,8-tetrahydrofolate + NADP(+) = (6R)-5,10-methenyltetrahydrofolate + NADPH [RHEA:22812]
  (6R)-5,10-methenyltetrahydrofolate + H2O = (6R)-10-formyltetrahydrofolate + H(+) [RHEA:23700]

Pathway: tetrahydrofolate interconversion (one-carbon metabolism) in Plesiomonas shigelloides 302-73.
